# ABC transporters - Candidatus Azobacteroides pseudotrichonymphae
KEGG pathway aps02010
Organism: Candidatus Azobacteroides pseudotrichonymphae (Prokaryotes > Bacteria > Bacteroidota > Azobacteroides)
Genes are placed on KEGG's reference pathway by orthology. The organism may not use every step.
Class: Environmental Information Processing > Membrane transport

Interactions and regulation (reference wiring, genes placed by orthology)
* Orthophosphate is linked to the complex of CFPG_272 [pstB] + CFPG_277 [pstA] + CFPG_276 [pstC] + CFPG_275 [pstS] (relation type not given).
* Molybdate is linked to the complex of CFPG_660 [modF] + CFPG_435 [modC] + CFPG_434 [modB] + CFPG_172 [modA] (relation type not given).
* Urea is linked to the complex of CFPG_229 [urtE] + CFPG_230 [urtD] + CFPG_231 [urtC] + CFPG_232 [urtB] + CFPG_233 [urtA] (relation type not given).

Genes
* CFPG_172: ABC-type molybdate transporter substrate-binding component [K02020]
* CFPG_434: ABC-type molybdate transporter permease component [K02018]
* CFPG_435: ABC-type molybdate transporter ATP-binding component [K02017; EC 7.3.2.5]
* CFPG_660: ABC-type molybdenum transporter ATP-binding protein ModF [K05776]
* CFPG_275: ABC-type phosphate transporter substrate-binding component [K02040]
* CFPG_276: ABC-type phosphate transporter permease component PstC [K02037]
* CFPG_277: ABC-type phosphate transporter permease component PstA [K02038]
* CFPG_272: ABC-type phosphate transporter ATP-binding component [K02036; EC 7.3.2.1]
* CFPG_233: ABC-type urea/branched-chain amino acid transporter substrate-binding component UrtA [K11959]
* CFPG_232: ABC-type urea/branched-chain amino acid transporter permease component UrtB [K11960]
* CFPG_231: ABC-type urea/branched-chain amino acid transporter permease component UrtC [K11961]
* CFPG_230: ABC-type urea/branched-chain amino acid transporter ATP-binding component UrtD [K11962]
* CFPG_229: ABC-type urea/branched-chain amino acid transporter ATP-binding component UrtE [K11963]
* CFPG_431: cell division protein FtsX [K09811]
* CFPG_457: cell division protein FtsE [K09812]
